Porphyrin metabolism - Ralstonia wenshanensis
KEGG pathway rwe00860
Organism: Ralstonia wenshanensis (Prokaryotes > Bacteria > Betaproteobacteria > Ralstonia)
Genes are placed on KEGG's reference pathway by orthology. The organism may not use every step.
Only part of this genome's gene assignments is listed here.
Class: Metabolism > Metabolism of cofactors and vitamins

Heme biosynthesis, plants and bacteria, glutamate => heme (module M00121, complete in this genome):
1. L-Glutamate => L-Glutamyl-tRNA(Glu). tRNA(Glu) + L-Glutamate + ATP <=> L-Glutamyl-tRNA(Glu) + Diphosphate + AMP (R05578, EC 6.1.1.17). Catalysed by glutamyl-tRNA synthetase: KOL96_13155.
2. L-Glutamyl-tRNA(Glu) => (S)-4-Amino-5-oxopentanoate. L-Glutamyl-tRNA(Glu) + NADPH + H+ <=> (S)-4-Amino-5-oxopentanoate + tRNA(Glu) + NADP+ (R04109, EC 1.2.1.70). Catalysed by glutamyl-tRNA reductase: hemA (KOL96_21345).
3. (S)-4-Amino-5-oxopentanoate => 5-Aminolevulinate. 5-Aminolevulinate <=> (S)-4-Amino-5-oxopentanoate (R02272, EC 5.4.3.8). Catalysed by glutamate-1-semialdehyde 2,1-aminomutase: hemL (KOL96_11085).
4. 5-Aminolevulinate => Porphobilinogen. 2 5-Aminolevulinate <=> Porphobilinogen + 2 H2O (R00036, EC 4.2.1.24). Catalysed by porphobilinogen synthase: hemB (KOL96_21790).
5. Porphobilinogen => Hydroxymethylbilane. 4 Porphobilinogen + H2O <=> Hydroxymethylbilane + 4 Ammonia (R00084, EC 2.5.1.61). Catalysed by hydroxymethylbilane synthase: hemC (KOL96_18870).
6. Hydroxymethylbilane => Uroporphyrinogen III. Hydroxymethylbilane <=> Uroporphyrinogen III + H2O (R03165, EC 4.2.1.75). Catalysed by uroporphyrinogen III methyltransferase / synthase: hemDX (KOL96_18865).
7. Uroporphyrinogen III => Coproporphyrinogen III. Uroporphyrinogen III <=> Coproporphyrinogen III + 4 CO2 (R03197, EC 4.1.1.37). Catalysed by uroporphyrinogen decarboxylase: hemE (KOL96_23065).
8. Coproporphyrinogen III => Protoporphyrinogen IX. Coproporphyrinogen III + Oxygen <=> Protoporphyrinogen IX + 2 CO2 + 2 H2O (R03220, EC 1.3.3.3). Catalysed by coproporphyrinogen III oxidase: hemF (KOL96_18150). Alternatively: Coproporphyrinogen III + 2 S-Adenosyl-L-methionine <=> Protoporphyrinogen IX + 2 CO2 + 2 L-Methionine + 2 5'-Deoxyadenosine (R06895, EC 1.3.98.3). Catalysed by oxygen-independent coproporphyrinogen III oxidase: hemN (KOL96_22990).
9. Protoporphyrinogen IX => Protoporphyrin. Reaction R03222 or R09489 or R12605.
10. Protoporphyrin => Heme. Protoporphyrin + Fe2+ <=> Heme + 2 H+ (R00310, EC 4.98.1.1). Catalysed by protoporphyrin/coproporphyrin ferrochelatase: hemH (KOL96_20115).

Cobalamin biosynthesis, cobyrinate a,c-diamide => cobalamin (module M00122, complete in this genome):
1. Cob(II)yrinate a,c diamide => Adenosyl cobyrinate a,c diamide. 2 ATP + 2 Cob(II)yrinate a,c diamide + [Reduced NADPH---hemoprotein reductase] <=> 2 Triphosphate + 2 Adenosyl cobyrinate a,c diamide + [Oxidized NADPH---hemoprotein reductase] (R12184, EC 2.5.1.17). Catalysed by cob(I)alamin adenosyltransferase: KOL96_20215; cob(I)alamin adenosyltransferase: cobO (KOL96_19085).
2. Adenosyl cobyrinate a,c diamide => Adenosyl cobyrinate hexaamide. Adenosyl cobyrinate a,c diamide + 4 L-Glutamine + 4 ATP + 4 H2O <=> Adenosyl cobyrinate hexaamide + 4 L-Glutamate + 4 Orthophosphate + 4 ADP (R05225, EC 6.3.5.10). Catalysed by adenosylcobyric acid synthase: KOL96_19045.
3. Adenosyl cobyrinate hexaamide => Adenosyl cobinamide. ATP + Adenosyl cobyrinate hexaamide + (R)-1-Aminopropan-2-ol <=> ADP + Orthophosphate + Adenosyl cobinamide (R07302, EC 6.3.1.10). Catalysed by cobalamin biosynthesis protein CobC: cobD (KOL96_19060); adenosylcobinamide-phosphate synthase: KOL96_12090, KOL96_19055.
4. Adenosyl cobinamide => Adenosyl cobinamide phosphate. Adenosyl cobinamide + ATP <=> Adenosyl cobinamide phosphate + ADP (R05221, EC 2.7.1.156). Catalysed by adenosylcobinamide kinase / adenosylcobinamide-phosphate guanylyltransferase: cobU (KOL96_19050). Alternatively: Adenosyl cobinamide + GTP <=> Adenosyl cobinamide phosphate + GDP (R06558, EC 2.7.1.156). Catalysed by adenosylcobinamide kinase / adenosylcobinamide-phosphate guanylyltransferase: cobU.
* Alternative to steps 3-4: Adenosyl cobyrinate hexaamide => Adenosyl cobinamide phosphate. Adenosyl cobyrinate hexaamide + D-1-Aminopropan-2-ol O-phosphate + ATP <=> Adenosyl cobinamide phosphate + ADP + Orthophosphate (R06529, EC 6.3.1.10). Catalysed by cobalamin biosynthesis protein CobC: cobD; adenosylcobinamide-phosphate synthase: KOL96_12090, KOL96_19055.
5. Adenosyl cobinamide phosphate => Adenosine-GDP-cobinamide. Adenosyl cobinamide phosphate + GTP <=> Adenosine-GDP-cobinamide + Diphosphate (R05222, EC 2.7.7.62). Catalysed by adenosylcobinamide kinase / adenosylcobinamide-phosphate guanylyltransferase: cobU.
6. New starting compound: Dimethylbenzimidazole => N1-(5-Phospho-alpha-D-ribosyl)-5,6-dimethylbenzimidazole. Nicotinate D-ribonucleotide + Dimethylbenzimidazole <=> Nicotinate + N1-(5-Phospho-alpha-D-ribosyl)-5,6-dimethylbenzimidazole + H+ (R04148, EC 2.4.2.21). Catalysed by nicotinate-nucleotide--dimethylbenzimidazole phosphoribosyltransferase: cobT (KOL96_19080).
7. N1-(5-Phospho-alpha-D-ribosyl)-5,6-dimethylbenzimidazole => alpha-Ribazole. N1-(5-Phospho-alpha-D-ribosyl)-5,6-dimethylbenzimidazole + H2O <=> alpha-Ribazole + Orthophosphate (R04594, EC 3.1.3.73). Catalysed by alpha-ribazole phosphatase: cobC (KOL96_19070).
8. Adenosine-GDP-cobinamide + alpha-Ribazole => Cobamide coenzyme. Cobamide coenzyme + GMP <=> Adenosine-GDP-cobinamide + alpha-Ribazole (R05223, EC 2.7.8.26). Catalysed by adenosylcobinamide-GDP ribazoletransferase: KOL96_19075.

Further reactions:
* Uroporphyrinogen III => Precorrin 2. 2 S-Adenosyl-L-methionine + Uroporphyrinogen III <=> 2 S-Adenosyl-L-homocysteine + Precorrin 2 (R03194, EC 2.1.1.107). Catalysed by uroporphyrin-III C-methyltransferase: cobA (KOL96_19190); uroporphyrinogen III methyltransferase / synthase: hemDX.
* Sirohydrochlorin => Cobalt-sirohydrochlorin. Sirohydrochlorin + Cobalt ion <=> Cobalt-sirohydrochlorin + 2 H+ (R05807, EC 4.99.1.3). Catalysed by sirohydrochlorin cobaltochelatase: KOL96_19170.
* Coproporphyrin III => Fe-coproporphyrin III. Fe-coproporphyrin III + 2 H+ <=> Coproporphyrin III + Fe2+ (R11329, EC 4.99.1.9). Catalysed by protoporphyrin/coproporphyrin ferrochelatase: hemH.
* Cob(I)yrinate a,c diamide => Adenosyl cobyrinate a,c diamide. Cob(I)yrinate a,c diamide + ATP <=> Adenosyl cobyrinate a,c diamide + Triphosphate (R05220, EC 2.5.1.17). Catalysed by cob(I)alamin adenosyltransferase: KOL96_20215; cob(I)alamin adenosyltransferase: cobO.
* Uroporphyrinogen I => Coproporphyrinogen I. Uroporphyrinogen I <=> Coproporphyrinogen I + 4 CO2 (R04972, EC 4.1.1.37). Catalysed by uroporphyrinogen decarboxylase: hemE.
* Fe2+ => Fe3+. Oxygen + 4 Fe2+ + 4 H+ <=> 4 Fe3+ + 2 H2O (R00078, EC 1.16.3.1). Catalysed by bacterioferritin: KOL96_08680, bfr (KOL96_09195).
* Heme => Heme O. Heme + H2O + trans,trans-Farnesyl diphosphate <=> Heme O + Diphosphate (R07411, EC 2.5.1.141). Catalysed by heme o synthase: KOL96_09300.
* Heme O => Heme A. Heme O + H2O + 2 Acceptor <=> Heme A + 2 Reduced acceptor (R07412, EC 1.17.99.9). Catalysed by heme a synthase: KOL96_09295.
* Cob(I)alamin => Cobamide coenzyme. ATP + Cob(I)alamin <=> Triphosphate + Cobamide coenzyme (R01492, EC 2.5.1.17). Catalysed by cob(I)alamin adenosyltransferase: KOL96_20215; cob(I)alamin adenosyltransferase: cobO.
* Cobinamide => Adenosyl cobinamide. ATP + Cobinamide <=> Triphosphate + Adenosyl cobinamide (R07268, EC 2.5.1.17). Catalysed by cob(I)alamin adenosyltransferase: KOL96_20215; cob(I)alamin adenosyltransferase: cobO.

Modules complete in this genome:
* Heme biosynthesis, plants and bacteria, glutamate => heme (M00121)
* Cobalamin biosynthesis, cobyrinate a,c-diamide => cobalamin (M00122)
